# Protein translocation > endoplasmic reticulum > co-translational insertion system > SRP (signal recognition particle) complex > component SRP54

Organism: Tripterygium wilfordii
Source: MapMan bin assignment (PLAZA 5.0)

Genes assigned to this bin (2):
- TWI18G0080
- TWI12G1327

Identifier: 23.3.1.1.5
Parent bin: Protein translocation > endoplasmic reticulum > co-translational insertion system > SRP (signal recognition particle) complex
